Organism: Lupinus albus
Source: MapMan bin assignment (PLAZA 5.0)

Genes assigned to this bin (1):
- Lalb_Chr13g0293181

MapMan bin: Chromatin organisation > nucleosome remodeling > SWR1 chromatin remodeling complex > component SWC2
Identifier: 12.4.4.2
Parent bin: Chromatin organisation > nucleosome remodeling > SWR1 chromatin remodeling complex
